A KEGG organism pathway
Organism: Emergencia timonensis (Prokaryotes > Bacteria > Clostridia > Emergencia)
The steps and any description are KEGG's general ones. This genome's genes are matched to them by orthology.

[Reactions]
  Propanoyl-CoA <=> Propenoyl-CoA. Electron-transferring flavoprotein + Propanoyl-CoA <=> Reduced electron-transferring flavoprotein + Propenoyl-CoA (R04432, EC 1.3.8.1). Catalysed by butyryl-CoA dehydrogenase: bcd_1 (CE91St48_06210), bcd2_1 (CE91St48_15040), bcd_2 (CE91St48_25710), bcd_3 (CE91St48_33900), bcd2_2 (CE91St48_30850).
  3-Oxopropanoate => Acetyl-CoA. 3-Oxopropanoate + CoA + NAD+ <=> Acetyl-CoA + CO2 + NADH + H+ (R00705, EC 1.2.1.18, 1.2.1.27). Catalysed by malonate-semialdehyde dehydrogenase (acetylating) / methylmalonate-semialdehyde dehydrogenase: iolA (CE91St48_21760).
  3-Oxopropanoate => Acetyl-CoA. 3-Oxopropanoate + CoA + NADP+ <=> Acetyl-CoA + CO2 + NADPH + H+ (R00706, EC 1.2.1.18). Catalysed by malonate-semialdehyde dehydrogenase (acetylating) / methylmalonate-semialdehyde dehydrogenase: iolA.
  Propanoyl-CoA => (S)-Methylmalonyl-CoA. ATP + Propanoyl-CoA + HCO3- <=> ADP + Orthophosphate + (S)-Methylmalonyl-CoA (R01859, EC 6.4.1.3). Catalysed by propionyl-CoA carboxylase beta subunit: CE91St48_39450.
  Propanoate <=> Propanoyl-CoA. ATP + Propanoate + CoA <=> ADP + Orthophosphate + Propanoyl-CoA (R00920, EC 6.2.1.13). Catalysed by acetate---CoA ligase (ADP-forming): CE91St48_01560.
  Propanoyl-CoA => 2-Oxobutanoate. 2 Oxidized ferredoxin + 2-Oxobutanoate + CoA <=> 2 Reduced ferredoxin + Propanoyl-CoA + CO2 + 2 H+ (R01199, EC 1.2.7.1). Catalysed by pyruvate ferredoxin oxidoreductase alpha subunit: CE91St48_31610; pyruvate ferredoxin oxidoreductase beta subunit: CE91St48_31600; pyruvate ferredoxin oxidoreductase delta subunit: CE91St48_31620; pyruvate ferredoxin oxidoreductase gamma subunit: CE91St48_31630.
  Propanoyl phosphate <=> Propanoyl-CoA. Propanoyl-CoA + Orthophosphate <=> Propanoyl phosphate + CoA (R00921, EC 2.3.1.8). Catalysed by putative phosphotransacetylase: CE91St48_24620.
  2-Oxobutanoate <=> Propanoyl-CoA. 2-Oxobutanoate + CoA <=> Propanoyl-CoA + Formate (R06987, EC 2.3.1.54). Catalysed by formate C-acetyltransferase: plfB (CE91St48_35010).
  Thiamin diphosphate + 2-Oxobutanoate => 2-(alpha-Hydroxypropyl)thiamine diphosphate. 2-Oxobutanoate + Thiamin diphosphate <=> 2-(alpha-Hydroxypropyl)thiamine diphosphate + CO2 (R10996, EC 1.2.4.4). Catalysed by 2-oxoisovalerate dehydrogenase E1 component subunit beta: CE91St48_34070.
  2-(alpha-Hydroxypropyl)thiamine diphosphate + Enzyme N6-(lipoyl)lysine <=> Enzyme N6-(S-propyldihydrolipoyl)lysine + Thiamin diphosphate (R10997, EC 1.2.4.4). Catalysed by 2-oxoisovalerate dehydrogenase E1 component subunit beta: CE91St48_34070.
  Enzyme N6-(dihydrolipoyl)lysine => Enzyme N6-(lipoyl)lysine. Enzyme N6-(dihydrolipoyl)lysine + NAD+ <=> Enzyme N6-(lipoyl)lysine + NADH + H+ (R07618, EC 1.8.1.4). Catalysed by dihydrolipoyl dehydrogenase: acoL (CE91St48_33920), CE91St48_27720.
  Propanoate <=> Propanoyl phosphate. ATP + Propanoate <=> ADP + Propanoyl phosphate (R01353, EC 2.7.2.1). Catalysed by acetate kinase: ackA (CE91St48_18720).
  beta-Alanine <=> 3-Oxopropanoate. beta-Alanine + 2-Oxoglutarate <=> 3-Oxopropanoate + L-Glutamate (R00908, EC 2.6.1.19). Catalysed by 4-aminobutyrate aminotransferase: CE91St48_34290.
  Acetyl-CoA => Malonyl-CoA. ATP + Acetyl-CoA + HCO3- <=> ADP + Orthophosphate + Malonyl-CoA (R00742, EC 6.4.1.2). Catalysed by acetyl-CoA carboxylase, biotin carboxylase subunit: accC (CE91St48_09870); acetyl-CoA carboxylase carboxyl transferase subunit alpha: accA (CE91St48_09890); acetyl-CoA carboxylase carboxyl transferase subunit beta: accD (CE91St48_09880); acetyl-CoA carboxylase biotin carboxyl carrier protein: CE91St48_09860.
  (S)-Methylmalonate semialdehyde => Propanoyl-CoA. (S)-Methylmalonate semialdehyde + CoA + NAD+ <=> Propanoyl-CoA + CO2 + NADH + H+ (R00935, EC 1.2.1.27). Catalysed by malonate-semialdehyde dehydrogenase (acetylating) / methylmalonate-semialdehyde dehydrogenase: iolA.
  2-Hydroxybutanoic acid <=> 2-Oxobutanoate. 2-Hydroxybutanoic acid + NAD+ <=> 2-Oxobutanoate + NADH + H+ (R01000, EC 1.1.1.27). Catalysed by L-lactate dehydrogenase: ldh (CE91St48_32860).
  Hydroxyacetone => Propane-1,2-diol. Propane-1,2-diol + NAD+ <=> Hydroxyacetone + NADH + H+ (R10717, EC 1.1.1.6). Catalysed by glycerol dehydrogenase: gldA (CE91St48_07230).
  (S)-Lactaldehyde <=> Methylglyoxal. (S)-Lactaldehyde + NAD+ <=> Methylglyoxal + NADH + H+ (R10715, EC 1.1.1.6). Catalysed by glycerol dehydrogenase: gldA.
  Propanal => Propanoyl-CoA. Propanal + NAD+ + CoA <=> Propanoyl-CoA + NADH + H+ (R09097, EC 1.2.1.87). Catalysed by propionaldehyde dehydrogenase: CE91St48_36280.

Name of this pathway: Propanoate metabolism - Emergencia timonensis
KEGG pathway etm00640
Class: Metabolism > Carbohydrate metabolism
